Protein homeostasis > proteolysis > serine-type peptidase activities > S1-class protease (Deg)
Salvia bowleyana, MapMan bin assignment (PLAZA 5.0)

Identifier: 19.4.2.3
Parent bin: Protein homeostasis > proteolysis > serine-type peptidase activities

Genes assigned to this bin (11):
SalBow8G4304, SalBow7G2409, SalBow3G0885, SalBow1G2499, SalBow1G7722, SalBow1G8187, SalBow8G0351, SalBow3G4022, SalBow1G7030, SalBow6G1588, SalBow7G0652
